Pyridoxal 5'-phosphate salvage in Halomonas shengliensis

Class: Cofactor metabolism. Proteins placed by automatic annotation (unreviewed entries).

Sub-pathway: pyridoxal 5'-phosphate from pyridoxine 5'-phosphate
Step 1 of 1: pyridoxal 5'-phosphate synthase (EC 1.4.3.5). Genes: pdxH (SAMN04487957_103247, A0A1H0GL91)
  pyridoxine 5'-phosphate + O2 = pyridoxal 5'-phosphate + H2O2 [RHEA:15149]
  pyridoxamine 5'-phosphate + O2 + H2O = pyridoxal 5'-phosphate + H2O2 + NH4(+) [RHEA:15817]
